Methylglyoxal degradation in Pseudogymnoascus destructans 20631-21

Class: Secondary metabolite metabolism. Proteins placed by automatic annotation (unreviewed entries).

Sub-pathway: (R)-lactate from methylglyoxal
Step 1 of 2: lactoylglutathione lyase (EC 4.4.1.5). Genes: GMDG_07295 (L8FWN6), GMDG_02980 (L8G675)
  (R)-S-lactoylglutathione = methylglyoxal + glutathione [RHEA:19069]
Step 2 of 2: hydroxyacylglutathione hydrolase (EC 3.1.2.6). Genes: GMDG_01800 (L8FYK6)
  an S-(2-hydroxyacyl)glutathione + H2O = a 2-hydroxy carboxylate + glutathione + H(+) [RHEA:21864]
